A KEGG organism pathway
Organism: Petaurus breviceps papuanus (sugar glider) (Eukaryotes > Animals > Mammals > other Metatheria)
Projected from a reference pathway through KEGG orthologs, so not all of it need apply to this organism.

Reactions:
  beta-Carotene => Retinal. beta-Carotene + Oxygen <=> 2 Retinal (R00032, EC 1.13.11.63). Catalysed by beta-carotene 15,15'-dioxygenase: BCO1 (138149215).
  Retinal => Retinoate. Retinal + NAD+ + H2O <=> Retinoate + NADH + H+ (R02123, EC 1.2.1.36). Catalysed by retinal dehydrogenase: 138158549, 138158550, ALDH1A2 (138169042), ALDH1A3 (138169206).
  Retinoate => all-trans-18-Hydroxyretinoic acid. Retinoate + [Reduced NADPH---hemoprotein reductase] + Oxygen <=> all-trans-18-Hydroxyretinoic acid + [Oxidized NADPH---hemoprotein reductase] + H2O (R08390, EC 1.14.14.1, 1.14.14.-). Catalysed by cytochrome P450 family 1 subfamily A1: 138148483; cytochrome P450 family 2 subfamily B: 138154621; cytochrome P450 family 26 subfamily A: CYP26A1 (138168695); cytochrome P450 family 26 subfamily B: CYP26B1 (138144950); cytochrome P450 family 26 subfamily C: CYP26C1 (138169619); cytochrome P450 family 2 subfamily B6: 138153845.
  Retinoate => all-trans-5,6-Epoxyretinoic acid. Retinoate + NADPH + H+ + Oxygen <=> all-trans-5,6-Epoxyretinoic acid + NADP+ + H2O (R08391, EC 1.14.14.1, 1.14.14.-). Catalysed by cytochrome P450 family 2 subfamily B: 138154621; cytochrome P450 family 2 subfamily S1: CYP2S1 (138154459); cytochrome P450 family 2 subfamily B6: 138153845.
  Retinoate => all-trans-4-Hydroxyretinoic acid. Retinoate + [Reduced NADPH---hemoprotein reductase] + Oxygen <=> all-trans-4-Hydroxyretinoic acid + [Oxidized NADPH---hemoprotein reductase] + H2O (R08392, EC 1.14.14.1, 1.14.14.-). Catalysed by cytochrome P450 family 1 subfamily A1: 138148483; cytochrome P450 family 1 subfamily A2: CYP1A2 (138148684); cytochrome P450 family 2 subfamily B: 138154621; cytochrome P450 family 2 subfamily S1: CYP2S1; cytochrome P450 family 2 subfamily W1: CYP2W1 (138158707); cytochrome P450 family 26 subfamily A: CYP26A1; cytochrome P450 family 26 subfamily B: CYP26B1; cytochrome P450 family 26 subfamily C: CYP26C1; cytochrome P450 family 2 subfamily B6: 138153845.
  Retinal => Retinoate. Retinal + Oxygen + H2O <=> Retinoate + Hydrogen peroxide (R02125, EC 1.2.3.1). Catalysed by aldehyde oxidase: 138146721, 138147572.
  11-cis-Retinal <=> 11-cis-Retinol. 11-cis-Retinol + NAD+ <=> 11-cis-Retinal + NADH + H+ (R03048, EC 1.1.1.315, 1.1.1.-). Catalysed by 11-cis-retinol dehydrogenase / 3alpha-hydroxysteroid dehydrogenase: RDH5 (138154191); retinol dehydrogenase 10: RDH10 (138170646).
  11-cis-Retinol => 11-cis-Retinyl palmitate. Palmitoyl-CoA + 11-cis-Retinol <=> CoA + 11-cis-Retinyl palmitate (R08381, EC 2.3.1.76). Catalysed by diacylglycerol O-acyltransferase 1: DGAT1 (138168042).
  11-cis-Retinol => 11-cis-Retinyl palmitate. Palmitoylphosphatidylcholine + 11-cis-Retinol <=> 11-cis-Retinyl palmitate + 2-Acyl-sn-glycero-3-phosphocholine (R08389, EC 2.3.1.135). Catalysed by phosphatidylcholine-retinol O-acyltransferase: LRAT (138175179).
  11-cis-Retinal <=> 11-cis-Retinol. 11-cis-Retinol + NADP+ <=> 11-cis-Retinal + NADPH + H+ (R08380, EC 1.1.1.-). Catalysed by retinol dehydrogenase 10: RDH10; retinol dehydrogenase 11: 138153479.
  9-cis-Retinol <=> 9-cis-Retinal. 9-cis-Retinol + NAD+ <=> 9-cis-Retinal + NADH + H+ (R08382, EC 1.1.1.315). Catalysed by 11-cis-retinol dehydrogenase / 3alpha-hydroxysteroid dehydrogenase: RDH5.
  9-cis-Retinal => 9-cis-Retinoic acid. 9-cis-Retinal + Oxygen + H2O <=> 9-cis-Retinoic acid + Hydrogen peroxide (R08384, EC 1.2.3.1). Catalysed by aldehyde oxidase: 138146721, 138147572.
  9-cis-Retinal => 9-cis-Retinoic acid. 9-cis-Retinal + NAD+ + H2O <=> 9-cis-Retinoic acid + NADH + H+ (R08385, EC 1.2.1.36). Catalysed by retinal dehydrogenase: 138158549, 138158550, ALDH1A2, ALDH1A3.
  9-cis-Retinol <=> 9-cis-Retinal. 9-cis-Retinol + NADP+ <=> 9-cis-Retinal + NADPH + H+ (R08383, EC 1.1.1.-). Catalysed by dehydrogenase/reductase SDR family member 4: 138168911; retinol dehydrogenase 11: 138153479; retinol dehydrogenase 12: RDH12 (138153573).
  Retinol <=> Retinal. Retinol + NAD+ <=> Retinal + NADH + H+ (R02124, EC 1.1.1.1, 1.1.1.105). Catalysed by S-(hydroxymethyl)glutathione dehydrogenase / alcohol dehydrogenase: 138165868; 17beta-estradiol 17-dehydrogenase / all-trans-retinol dehydrogenase (NAD+) / 3alpha(17beta)-hydroxysteroid dehydrogenase (NAD+): HSD17B6 (138154786), 138154830; all-trans-retinol dehydrogenase (NAD+): SDR16C5 (138170564); dehydrogenase/reductase SDR family member 7C: DHRS7C (138152687).
  Retinol => Retinyl ester. Acyl-CoA + Retinol <=> CoA + Retinyl ester (R02366, EC 2.3.1.76). Catalysed by diacylglycerol O-acyltransferase 1: DGAT1; diacylglycerol O-acyltransferase 2-like protein 4: AWAT2 (138141644).
  Retinyl ester => Retinol. Retinyl palmitate + H2O <=> Retinol + Hexadecanoic acid (R02368, EC 3.1.1.-). Catalysed by patatin-like phospholipase domain-containing protein 4: PNPLA4 (138149664).
  Retinol <=> Retinyl palmitate. Palmitoyl-CoA + Retinol <=> CoA + Retinyl palmitate (R02367, EC 2.3.1.76). Catalysed by diacylglycerol O-acyltransferase 1: DGAT1; diacylglycerol O-acyltransferase 2-like protein 4: AWAT2.
  Retinol => all-trans-13,14-Dihydroretinol. all-trans-13,14-Dihydroretinol + Acceptor <=> Retinol + Reduced acceptor (R07163, EC 1.3.99.23). Catalysed by all-trans-retinol 13,14-reductase: RETSAT (138144464), 138171527.
  Retinol <=> Retinal. Retinol + NADP+ <=> Retinal + NADPH + H+ (R08379, EC 1.1.1.300, 1.1.1.-). Catalysed by short-chain dehydrogenase/reductase 3: DHRS3 (138154435); dehydrogenase/reductase SDR family member 4: 138168911; retinol dehydrogenase 8: 138150747; retinol dehydrogenase 10: RDH10; retinol dehydrogenase 11: 138153479; retinol dehydrogenase 12: RDH12; retinol dehydrogenase 13: RDH13 (138168233).
  Retinol => Retinyl ester. Phosphatidylcholine + Retinol <=> 2-Acyl-sn-glycero-3-phosphocholine + Retinyl ester (R08387, EC 2.3.1.135). Catalysed by phosphatidylcholine-retinol O-acyltransferase: LRAT.
  Retinyl ester => 11-cis-Retinol. Retinyl ester + H2O <=> 11-cis-Retinol + Fatty acid (R08388, EC 3.1.1.64). Catalysed by retinoid isomerohydrolase / lutein isomerase: 138164775, RPE65 (138165149).
  Retinol => all-trans-3,4-Didehydroretinol. Retinol + 2 Reduced adrenal ferredoxin + 2 H+ + Oxygen <=> all-trans-3,4-Didehydroretinol + 2 Oxidized adrenal ferredoxin + 2 H2O (R11952, EC 1.14.19.53). Catalysed by all-trans-retinol 3,4-desaturase: CYP27C1 (138145236).

The pathway described above: Retinol metabolism - Petaurus breviceps papuanus (sugar glider)
KEGG pathway pbrv00830
Class: Metabolism > Metabolism of cofactors and vitamins
